UMP biosynthesis via de novo pathway in Crassaminicella thermophila

Class: Pyrimidine metabolism. Proteins placed by automatic annotation (unreviewed entries).

Sub-pathway: (S)-dihydroorotate from bicarbonate
Step 1 of 3: carbamoyl-phosphate synthase (glutamine-hydrolyzing) (EC 6.3.5.5); glutaminase (EC 3.5.1.2). Genes: carA (FQB35_00340, A0A5C0S8T4)
  hydrogencarbonate + L-glutamine + 2 ATP + H2O = carbamoyl phosphate + L-glutamate + 2 ADP + phosphate + 2 H(+) [RHEA:18633]
  L-glutamine + H2O = L-glutamate + NH4(+) [RHEA:15889]
Step 1 of 3: carbamoyl-phosphate synthase (glutamine-hydrolyzing) (EC 6.3.5.5); carbamoyl-phosphate synthase (ammonia) (EC 6.3.4.16). Genes: carB (FQB35_00345, A0A5C0SCL6)
  hydrogencarbonate + L-glutamine + 2 ATP + H2O = carbamoyl phosphate + L-glutamate + 2 ADP + phosphate + 2 H(+) [RHEA:18633]
  hydrogencarbonate + NH4(+) + 2 ATP = carbamoyl phosphate + 2 ADP + phosphate + 2 H(+) [RHEA:18029]
Step 3 of 3: dihydroorotase (EC 3.5.2.3). Genes: pyrC (FQB35_10850, A0A5C0SI39)
  (S)-dihydroorotate + H2O = N-carbamoyl-L-aspartate + H(+) [RHEA:24296]

Sub-pathway: orotate from (S)-dihydroorotate (NAD(+) route)
Step 1 of 1: dihydroorotate dehydrogenase (NAD(+)) (EC 1.3.1.14). Genes: pyrD (FQB35_13400, A0A5C0SEX0)
  (S)-dihydroorotate + NAD(+) = orotate + NADH + H(+) [RHEA:13513]
  (S)-dihydroorotate + A = orotate + AH2 [RHEA:18073]

Sub-pathway: UMP from orotate
Step 1 of 2: orotate phosphoribosyltransferase (EC 2.4.2.10). Genes: pyrE (FQB35_00895, A0A5C0SG59)
  orotidine 5'-phosphate + diphosphate = orotate + 5-phospho-alpha-D-ribose 1-diphosphate [RHEA:10380]
Step 2 of 2: orotidine-5'-phosphate decarboxylase (EC 4.1.1.23). Genes: pyrF (FQB35_13410, A0A5C0SHM8)
  orotidine 5'-phosphate + H(+) = UMP + CO2 [RHEA:11596]

Not placed at a step:
Other members. Genes: pyrK (FQB35_13405, A0A5C0SHH8)
